A KEGG organism pathway
Organism: Lactococcus formosensis (Prokaryotes > Bacteria > Bacilli > Lactococcus)
Derived from the reference map by orthology, which does not show that the pathway is active here.
Only part of this genome's gene assignments is listed here.

Genes
  dnaK (LMK00_02125): molecular chaperone DnaK [K04043]
  groL (LMK00_01335): chaperonin GroEL [K04077; EC 5.6.1.7]

Name of this pathway: Integrated stress response (ISR) signaling pathway - Lactococcus formosensis
KEGG pathway lfo04156
Class: Cellular Processes > Cell growth and death
